Glycine biosynthesis in Gemella bergeri ATCC 700627

Class: Amino-acid biosynthesis. Proteins placed by automatic annotation (unreviewed entries).

Sub-pathway: glycine from L-serine
Step 1 of 1: glycine hydroxymethyltransferase (EC 2.1.2.1). Genes: glyA (HMPREF1983_01508, U2RZS1)
  (6R)-5,10-methylene-5,6,7,8-tetrahydrofolate + glycine + H2O = (6S)-5,6,7,8-tetrahydrofolate + L-serine [RHEA:15481]
